A KEGG organism pathway
Organism: Phytobacter diazotrophicus (Prokaryotes > Bacteria > Enterobacteria > Phytobacter)
Derived from the reference map by orthology, which does not show that the pathway is active here.

Interactions and regulation (reference wiring, genes placed by orthology):
Key: -> activation, -| inhibition, => induced expression, =| repressed expression, --- binding, -+- dissociation, ..> indirect effect, -/- lost interaction, ... state change.
Orthophosphate is linked to phoR (relation type not given)
phoR -> phoB (phosphorylation)
phoB => phoA
Nitrate/Nitrite is linked to narX and narQ (relation type not given)
narX -> narL (phosphorylation)
narL =| frdA; HHA33_00040 [frdB]; frdC; frdD
narL => HHA33_16315 [narG]; narH; narJ; narI; fdnG; fdxH; fdnI
narQ -> narL (phosphorylation)
Magnesium cation is linked to phoQ (relation type not given)
phoQ -> phoP (phosphorylation)
Polymyxin B is linked to phoQ (relation type not given)
Potassium cation is linked to envZ (relation type not given)
envZ -> ompR (phosphorylation)
ompR => HHA33_10225 [ompC]; HHA33_11615 [ompF]/HHA33_18990 [ompF]
D-Glucose 6-phosphate is linked to uhpC (relation type not given)
L-Fucose is linked to HHA33_22540 [fusK] (relation type not given)
HHA33_22540 [fusK] -> HHA33_22535 [fusR] (phosphorylation)
rstB -> rstA (phosphorylation)
cpxA -> cpxR (phosphorylation)
cpxR => degP; mzrA
mzrA -> envZ
creC -> creB (phosphorylation)
D-Glucose is linked to the complex of rcsC + rcsF (relation type not given)
the complex of rcsC + rcsF -> rcsD (phosphorylation)
rcsD -> the complex of rcsA + rcsB (phosphorylation)
sdiA -> uvrY
csrA => barA
barA -> uvrY (phosphorylation)
Fe3+ is linked to pmrB (relation type not given)
pmrB -> pmrA (phosphorylation)
pmrA => arnB
Copper is linked to silS/pcoS/HHA33_21140 [cusS] (relation type not given)
silS/pcoS/HHA33_21140 [cusS] -> silR/pcoR/HHA33_21135 [cusR] (phosphorylation)
silR/pcoR/HHA33_21135 [cusR] => silC/HHA33_20530 [cusC]; cusF/HHA33_20535 [cusF]; silB/HHA33_20525 [cusB]; silA/HHA33_20520 [cusA]
baeS -> baeR (phosphorylation)
baeR => HHA33_10850 [mdtD]; acrD
baeR =| HHA33_10865 [mdtA]; HHA33_10860 [mdtB]; mdtC
Potassium cation -> kdbD
kdbD -> kdpE (phosphorylation)
kdpE => kdpA; kdpB; kdpC; kdpF
Ubiquinone/Menaquinone/2-Demethylmenaquinone -| arcB
arcB -> arcA (phosphorylation)
glnD -> glnB
glnB -> glnL
glnL -> glnG (phosphorylation)
glnG => glnA
Zinc cation/Lead is linked to zraS (relation type not given)
zraS -> zraR (phosphorylation)
zraR => zraP
Nitrogen is linked to glnL (relation type not given)
qseE -> the complex of glrR + rpoN (phosphorylation)
the complex of cheA + tsr group (tsr, tar, tap, HHA33_05645 [aer], HHA33_06825 [aer], HHA33_15195 [aer], HHA33_15860 [tsr], HHA33_25290 [tsr], HHA33_05650 [tar], HHA33_13615 [tar], HHA33_14985 [tar], HHA33_16905 [tar], HHA33_21310 [tar], HHA33_14725 [trg], HHA33_03515 [mcp], HHA33_03705 [mcp], HHA33_06180 [mcp], HHA33_09585 [mcp], HHA33_12400 [mcp], HHA33_13420 [mcp], HHA33_14710 [mcp], HHA33_15800 [mcp], HHA33_16380 [mcp], HHA33_21155 [mcp], HHA33_21185 [mcp], HHA33_21395 [mcp], HHA33_21490 [mcp], HHA33_25320 [mcp], HHA33_25520 [mcp], HHA33_25925 [mcp]) + cheW -> cheY; HHA33_18385 [cheB]; HHA33_10075 [cheV] (phosphorylation)
HHA33_18385 [cheB] -| tsr group (demethylation)
cheR -> tsr group (methylation)
Citrate is linked to HHA33_06350 [dpiB] (relation type not given)
HHA33_06350 [dpiB] -> HHA33_06345 [dpiA] (phosphorylation)
HHA33_06345 [dpiA] => citC; citD; citE; citF; citX; citG
Fumarate is linked to dcuS (relation type not given)
dcuS -> dcuR (phosphorylation)
dcuR => HHA33_18505 [dcuB]
Tetrathionate is linked to HHA33_09700 [ttrS] (relation type not given)
HHA33_09700 [ttrS] -> HHA33_09695 [ttrR] (phosphorylation)
HHA33_09695 [ttrR] => ttrA; ttrB; ttrC
Pyruvate -> HHA33_10665 [btsS]
HHA33_10665 [btsS] -> yehT (phosphorylation)
Pyruvate -> HHA33_09420 [pyrS]
HHA33_09420 [pyrS] -> HHA33_09415 [pyrR] (phosphorylation)
HHA33_09415 [pyrR] => HHA33_03195 [oxlT]
flgM -| HHA33_11810 [fliA]

Genes:
phoR (HHA33_22385): phosphate regulon sensor histidine kinase PhoR [K07636; EC 2.7.13.3]
phoB (HHA33_22390): phosphate response regulator transcription factor PhoB [K07657]
phoA (HHA33_22460): alkaline phosphatase [K01077; EC 3.1.3.1]
pstS (HHA33_02175): phosphate ABC transporter substrate-binding protein PstS [K02040]
phoQ (HHA33_12375): two-component system sensor histidine kinase PhoQ [K07637; EC 2.7.13.3]
phoP (HHA33_12380): two-component system response regulator PhoP [K07660]
envZ (HHA33_04165): two-component system sensor histidine kinase EnvZ [K07638; EC 2.7.13.3]
ompR (HHA33_04160): two-component system response regulator OmpR [K07659]
HHA33_10225: porin OmpC [K09475]
HHA33_11615: porin [K09476]
HHA33_18990: phosphoporin PhoE [K09476]
cpxA (HHA33_01710): envelope stress sensor histidine kinase CpxA [K07640; EC 2.7.13.3]
cpxR (HHA33_01705): envelope stress response regulator transcription factor CpxR [K07662]
mzrA (HHA33_05470): EnvZ/OmpR regulon moderator MzrA [K25864]
rstB (HHA33_13340): two-component system sensor histidine kinase RstB [K07639; EC 2.7.13.3]
rstA (HHA33_13345): two-component system response regulator RstA [K07661]
degP (HHA33_23500): serine endoprotease DegP [K04771; EC 3.4.21.107]
creC (HHA33_24350): two-component system sensor histidine kinase CreC [K07641; EC 2.7.13.3]
creB (HHA33_24355): two-component system response regulator CreB [K07663]
baeS (HHA33_10845): two-component system sensor histidine kinase BaeS [K07642; EC 2.7.13.3]
baeR (HHA33_10840): two-component system response regulator BaeR [K07664]
HHA33_10865: MdtA/MuxA family multidrug efflux RND transporter periplasmic adaptor subunit [K07799]
HHA33_10860: MdtB/MuxB family multidrug efflux RND transporter permease subunit [K07788]
mdtC (HHA33_10855): multidrug efflux RND transporter permease subunit MdtC [K07789]
HHA33_10850: MFS transporter [K18326]
acrD (HHA33_09175): multidrug efflux RND transporter permease AcrD [K18324]
pmrB (HHA33_19885): two-component system sensor histidine kinase PmrB [K07643; EC 2.7.13.3]
pmrA (HHA33_19880): two-component system response regulator PmrA [K07771]
arnB (HHA33_21205): UDP-4-amino-4-deoxy-L-arabinose aminotransferase [K07806; EC 2.6.1.87]
HHA33_21140: heavy metal sensor histidine kinase [K07644; EC 2.7.13.3]
silS (HHA33_25675): copper/silver sensor histidine kinase SilS [K07644; EC 2.7.13.3]
pcoS (HHA33_25755): copper resistance membrane spanning protein PcoS [K07644; EC 2.7.13.3]
HHA33_21135: heavy metal response regulator transcription factor [K07665]
silR (HHA33_25680): copper/silver response regulator transcription factor SilR [K07665]
pcoR (HHA33_25750): copper response regulator transcription factor PcoR [K07665]
HHA33_20530: TolC family protein [K07796]
silC (HHA33_25685): Cu(+)/Ag(+) efflux RND transporter outer membrane channel SilC [K07796]
HHA33_20535: copper-binding protein [K07810]
cusF (HHA33_25690): cation efflux system protein CusF [K07810]
HHA33_20525: efflux RND transporter periplasmic adaptor subunit [K07798]
silB (HHA33_25695): Cu(+)/Ag(+) efflux RND transporter periplasmic adaptor subunit SilB [K07798]
HHA33_20520: efflux RND transporter permease subunit [K07787]
silA (HHA33_25700): Cu(+)/Ag(+) efflux RND transporter permease subunit SilA [K07787]
uraH (HHA33_13490): hydroxyisourate hydrolase [K07127; EC 3.5.2.17]
msrP (HHA33_04845): protein-methionine-sulfoxide reductase catalytic subunit MsrP [K07147; EC 1.8.-.-]
msrQ (HHA33_04840): protein-methionine-sulfoxide reductase heme-binding subunit MsrQ [K17247]
HHA33_13995: hypothetical protein [K02403]
flhD (HHA33_18460): flagellar transcriptional regulator FlhD [K02403]
flhC (HHA33_18455): flagellar transcriptional regulator FlhC [K02402]
HHA33_02605: flagellin [K02406]
HHA33_11775: flagellin FliC [K02406]
HHA33_11810: RNA polymerase sigma factor FliA [K02405]
motA (HHA33_18450): flagellar motor stator protein MotA [K02556]
kdbD (HHA33_20235): two-component system sensor histidine kinase KdbD [K07646; EC 2.7.13.3]
kdpE (HHA33_20240): two-component system response regulator KdpE [K07667]
kdpA (HHA33_20220): potassium-transporting ATPase subunit KdpA [K01546]
kdpB (HHA33_20225): potassium-transporting ATPase subunit KdpB [K01547; EC 7.2.2.6]
kdpC (HHA33_20230): potassium-transporting ATPase subunit KdpC [K01548]
kdpF (HHA33_20215): K(+)-transporting ATPase subunit F [K01545]
arcB (HHA33_05060): aerobic respiration two-component sensor histidine kinase ArcB [K07648; EC 2.7.13.3]
arcA (HHA33_24340): two-component system response regulator ArcA [K07773]
dnaA (HHA33_02260): chromosomal replication initiator protein DnaA [K02313]
HHA33_21480: D-alanine--poly(phosphoribitol) ligase [K03367; EC 6.1.1.13]
HHA33_21475: membrane-bound O-acyltransferase [K03739]
HHA33_21485: acyl carrier protein [K14188; EC 6.1.1.13]
HHA33_21470: D-alanyl-lipoteichoic acid biosynthesis protein DltD [K03740]
HHA33_20780: TonB-dependent siderophore receptor [K19611]
HHA33_06350: sensor histidine kinase [K07700; EC 2.7.13.3]
HHA33_06345: response regulator [K07702]
citC (HHA33_06365): [citrate (pro-3S)-lyase] ligase [K01910; EC 6.2.1.22]
citC (HHA33_21420): [citrate (pro-3S)-lyase] ligase [K01910; EC 6.2.1.22]
citD (HHA33_06370): citrate lyase acyl carrier protein [K01646]
citD (HHA33_21425): citrate lyase acyl carrier protein [K01646]
citE (HHA33_06375): citrate (pro-3S)-lyase subunit beta [K01644; EC 4.1.3.34]
citE (HHA33_21430): citrate (pro-3S)-lyase subunit beta [K01644; EC 4.1.3.34]
citF (HHA33_06380): citrate lyase subunit alpha [K01643; EC 2.8.3.10]
citF (HHA33_21435): citrate lyase subunit alpha [K01643; EC 2.8.3.10]
citX (HHA33_06385): citrate lyase holo-[acyl-carrier protein] synthase [K05964; EC 2.7.7.61]
citX (HHA33_21440): citrate lyase holo-[acyl-carrier protein] synthase [K05964; EC 2.7.7.61]
citG (HHA33_06390): triphosphoribosyl-dephospho-CoA synthase CitG [K05966; EC 2.4.2.52]
citG (HHA33_21445): triphosphoribosyl-dephospho-CoA synthase CitG [K05966; EC 2.4.2.52]
dcuS (HHA33_17050): two-component system sensor histidine kinase DcuS [K07701; EC 2.7.13.3]
dcuR (HHA33_17055): two-component system response regulator DcuR [K07703]
HHA33_18505: anaerobic C4-dicarboxylate transporter [K07792]
HHA33_15180: NAD-dependent malic enzyme [K00027; EC 1.1.1.38]
HHA33_17085: NAD-dependent malic enzyme [K00027; EC 1.1.1.38]
HHA33_10665: sensor histidine kinase [K27882; EC 2.7.13.3]
yehT (HHA33_10670): two-component system response regulator BtsR [K27883]
HHA33_24620: carbon starvation protein
HHA33_09420: sensor histidine kinase [K27884; EC 2.7.13.3]
HHA33_09415: response regulator transcription factor [K27885]
HHA33_03195: MFS transporter [K08177]
narX (HHA33_16325): nitrate/nitrite two-component system sensor histidine kinase NarX [K07673; EC 2.7.13.3]
narL (HHA33_16330): two-component system response regulator NarL [K07684]
narQ (HHA33_09180): nitrate/nitrite two-component system sensor histidine kinase NarQ [K07674; EC 2.7.13.3]
HHA33_16315: nitrate reductase subunit alpha [K00370; EC 1.7.5.1, 1.7.99.-]
narH (HHA33_16310): nitrate reductase subunit beta [K00371; EC 1.7.5.1, 1.7.99.-]
narI (HHA33_16300): respiratory nitrate reductase subunit gamma [K00374; EC 1.7.5.1, 1.7.99.-]
narJ (HHA33_16305): nitrate reductase molybdenum cofactor assembly chaperone [K00373]
fdnG (HHA33_13540): formate dehydrogenase-N subunit alpha [K08348; EC 1.17.5.3]
fdnG (HHA33_15130): formate dehydrogenase-N subunit alpha [K08348; EC 1.17.5.3]
fdxH (HHA33_13545): formate dehydrogenase subunit beta [K08349]
fdxH (HHA33_15135): formate dehydrogenase subunit beta [K08349]
fdnI (HHA33_13550): formate dehydrogenase-N subunit gamma [K08350]
fdnI (HHA33_15140): formate dehydrogenase-N subunit gamma [K08350]
frdA (HHA33_00035): fumarate reductase (quinol) flavoprotein subunit [K00244; EC 1.3.5.1]
HHA33_00040: succinate dehydrogenase/fumarate reductase iron-sulfur subunit [K00245; EC 1.3.5.1]
frdC (HHA33_00045): fumarate reductase subunit FrdC [K00246]
frdD (HHA33_00050): fumarate reductase subunit FrdD [K00247]
uhpC (HHA33_22545): MFS transporter family glucose-6-phosphate receptor UhpC [K07783]
HHA33_22540: MASE1 sensor histidine kinase [K20263; EC 2.7.13.3]
HHA33_22535: response regulator transcription factor [K20264]
rcsF (HHA33_23335): Rcs stress response system protein RcsF [K06080]
rcsC (HHA33_10210): two-component system sensor histidine kinase RcsC [K07677; EC 2.7.13.3]
rcsD (HHA33_10220): phosphotransferase RcsD [K07676; EC 2.7.13.3]
rcsA (HHA33_11665): transcriptional regulator RcsA [K07781]
rcsB (HHA33_10215): transcriptional regulator RcsB [K07687]
barA (HHA33_07345): two-component sensor histidine kinase BarA [K07678; EC 2.7.13.3]
uvrY (HHA33_11850): UvrY/SirA/GacA family response regulator transcription factor [K07689]
sdiA (HHA33_11840): transcriptional regulator SdiA [K07782]
csrA (HHA33_07820): carbon storage regulator CsrA [K03563]
HHA33_18405: spore coat protein U domain-containing protein [K27078]
HHA33_18420: spore coat protein U domain-containing protein [K27078]
HHA33_18425: fimbrial major subunit CsuA/B family protein [K27078]
HHA33_18430: spore coat protein U domain-containing protein [K27078]
HHA33_18415: molecular chaperone [K07346]
HHA33_18410: fimbrial biogenesis outer membrane usher protein [K07347]
HHA33_21115: fimbrial biogenesis outer membrane usher protein [K07347]
glnD (HHA33_23480): bifunctional uridylyltransferase/uridylyl-removing protein GlnD [K00990; EC 2.7.7.59]
glnB (HHA33_08490): nitrogen regulatory protein P-II [K04751]
glnL (HHA33_01950): nitrogen regulation protein NR(II) [K07708; EC 2.7.13.3]
glnG (HHA33_01955): nitrogen regulation protein NR(I) [K07712]
glnA (HHA33_01945): glutamate--ammonia ligase [K01915; EC 6.3.1.2]
nifA (HHA33_15780): nif-specific transcriptional activator NifA [K02584]
zraS (HHA33_00725): two-component system sensor histidine kinase ZraS [K07709; EC 2.7.13.3]
zraR (HHA33_00720): sigma-54-dependent response regulator transcription factor ZraR [K07713]
zraP (HHA33_00730): zinc resistance sensor/chaperone ZraP [K07803]
HHA33_07060: acetyl-CoA C-acetyltransferase [K00626; EC 2.3.1.9]
HHA33_15475: acetyl-CoA C-acetyltransferase [K00626; EC 2.3.1.9]
HHA33_03375: dicarboxylate/amino acid:cation symporter [K11103]
rpoN (HHA33_05095): RNA polymerase factor sigma-54 [K03092]
qseE (HHA33_08475): two component system sensor histidine kinase QseE/GlrK [K07711; EC 2.7.13.3]
glrR (HHA33_08485): two-component system response regulator GlrR [K07715]
hybO (HHA33_06190): hydrogenase 2 small subunit [K06282; EC 1.12.99.6]
hybC (HHA33_06205): hydrogenase 2 large subunit [K06281; EC 1.12.99.6]
cheR (HHA33_18390): protein-glutamate O-methyltransferase CheR [K00575; EC 2.1.1.80]
HHA33_03515: methyl-accepting chemotaxis protein [K03406]
HHA33_03705: methyl-accepting chemotaxis protein [K03406]
HHA33_06180: methyl-accepting chemotaxis protein [K03406]
HHA33_09585: HAMP domain-containing protein [K03406]
HHA33_12400: methyl-accepting chemotaxis protein [K03406]
HHA33_13420: HAMP domain-containing protein [K03406]
HHA33_14710: HAMP domain-containing protein [K03406]
HHA33_15800: methyl-accepting chemotaxis protein [K03406]
HHA33_16380: HAMP domain-containing protein [K03406]
HHA33_21155: methyl-accepting chemotaxis protein [K03406]
HHA33_21185: methyl-accepting chemotaxis protein [K03406]
HHA33_21395: transcription factor [K03406]
HHA33_21490: methyl-accepting chemotaxis protein [K03406]
HHA33_25320: HAMP domain-containing protein [K03406]
HHA33_25520: HAMP domain-containing protein [K03406]
HHA33_25925: methyl-accepting chemotaxis protein [K03406]
HHA33_15860: HAMP domain-containing protein [K05874]
tsr (HHA33_24610): methyl-accepting chemotaxis protein [K05874]
HHA33_25290: HAMP domain-containing protein [K05874]
HHA33_05650: HAMP domain-containing protein [K05875]
HHA33_13615: HAMP domain-containing protein [K05875]
HHA33_14985: HAMP domain-containing protein [K05875]
HHA33_16905: HAMP domain-containing protein [K05875]
tar (HHA33_18400): methyl-accepting chemotaxis protein II [K05875]
HHA33_21310: HAMP domain-containing protein [K05875]
HHA33_14725: HAMP domain-containing protein [K05876]
tap (HHA33_18395): methyl-accepting chemotaxis protein IV [K05877]
HHA33_05645: PAS domain-containing protein [K03776]
HHA33_06825: PAS domain-containing protein [K03776]
HHA33_15195: methyl-accepting chemotaxis protein [K03776]
cheW (HHA33_18435): chemotaxis protein CheW [K03408]
cheA (HHA33_18440): chemotaxis protein CheA [K03407; EC 2.7.13.3]
cheY (HHA33_18380): chemotaxis protein CheY [K03413]
HHA33_18385: chemotaxis response regulator protein-glutamate methylesterase [K03412; EC 3.1.1.61, 3.5.1.44]
HHA33_10075: chemotaxis protein CheV [K03415]
HHA33_03865: TRAP transporter substrate-binding protein [K11688]
HHA33_06455: TRAP transporter substrate-binding protein [K11688]
HHA33_03870: TRAP transporter small permease [K11689]
HHA33_06450: TRAP transporter small permease [K11689]
HHA33_03875: TRAP transporter large permease [K11690]
HHA33_06445: TRAP transporter large permease subunit [K11690]
HHA33_09700: PhnD/SsuA/transferrin family substrate-binding protein [K13040; EC 2.7.13.3]
HHA33_09695: response regulator transcription factor [K13041]
ttrA (HHA33_09715): tetrathionate reductase subunit TtrA [K08357]
ttrB (HHA33_09705): tetrathionate reductase subunit TtrB [K08358]
ttrC (HHA33_09710): tetrathionate reductase subunit TtrC [K08359]
HHA33_20405: amino acid ABC transporter ATP-binding protein [K10004; EC 7.4.2.1]
gltK (HHA33_20400): glutamate/aspartate ABC transporter permease GltK [K10002]
HHA33_20395: amino acid ABC transporter permease [K10003]
HHA33_20390: amino acid ABC transporter substrate-binding protein [K10001]
crp (HHA33_04345): cAMP-activated global transcriptional regulator CRP [K10914]
HHA33_14415: crotonase/enoyl-CoA hydratase family protein [K13816]
glsB (HHA33_15855): glutaminase [K01425; EC 3.5.1.2]
HHA33_14865: cytochrome ubiquinol oxidase subunit I [K00425; EC 7.1.1.7]
HHA33_16795: cytochrome ubiquinol oxidase subunit I [K00425; EC 7.1.1.7]
HHA33_16825: cytochrome ubiquinol oxidase subunit I [K00425; EC 7.1.1.7]
cydA (HHA33_20115): cytochrome ubiquinol oxidase subunit I [K00425; EC 7.1.1.7]
cydB (HHA33_14860): cytochrome d ubiquinol oxidase subunit II [K00426; EC 7.1.1.7]
cydB (HHA33_16800): cytochrome d ubiquinol oxidase subunit II [K00426; EC 7.1.1.7]
HHA33_16820: cytochrome d ubiquinol oxidase subunit II [K00426; EC 7.1.1.7]
cydB (HHA33_20110): cytochrome d ubiquinol oxidase subunit II [K00426; EC 7.1.1.7]
cydX (HHA33_20105): cytochrome bd-I oxidase subunit CydX [K00424; EC 7.1.1.7]
tolC (HHA33_06010): outer membrane channel protein TolC [K12340]
HHA33_10910: polysaccharide export protein [K01991]
wzb (HHA33_10915): low molecular weight protein-tyrosine-phosphatase Wzb [K25307; EC 3.1.3.48]
wzc (HHA33_10920): tyrosine-protein kinase Wzc [K16692; EC 2.7.10.3]
wecB (HHA33_01250): UDP-N-acetylglucosamine 2-epimerase (non-hydrolyzing) [K01791; EC 5.1.3.14]
wecC (HHA33_01245): UDP-N-acetyl-D-mannosamine dehydrogenase [K02472; EC 1.1.1.336]
HHA33_19935: putative acyl-CoA thioester hydrolase [K01051; EC 3.1.1.11]
flgM (HHA33_12075): anti-sigma-28 factor FlgM [K02398]

This pathway is Two-component system - Phytobacter diazotrophicus.
KEGG pathway pdz02020
Class: Environmental Information Processing > Signal transduction
